Biotin biosynthesis in Flavobacterium chungangense

Class: Cofactor biosynthesis. Proteins placed by automatic annotation (unreviewed entries).

Sub-pathway: 7,8-diaminononanoate from 8-amino-7-oxononanoate (SAM route)
Step 1 of 1: adenosylmethionine--8-amino-7-oxononanoate transaminase (EC 2.6.1.62). Genes: bioA (FLACHUCJ7_00776, A0A6V6YR35)
  (8S)-8-amino-7-oxononanoate + S-adenosyl-L-methionine = S-adenosyl-4-methylsulfanyl-2-oxobutanoate + (7R,8S)-7,8-diammoniononanoate [RHEA:16861]

Sub-pathway: biotin from 7,8-diaminononanoate
Step 1 of 2: dethiobiotin synthase (EC 6.3.3.3). Genes: bioD (FLACHUCJ7_00777, A0A6V6YR78)
  (7R,8S)-7,8-diammoniononanoate + CO2 + ATP = (4R,5S)-dethiobiotin + ADP + phosphate + 3 H(+) [RHEA:15805]
  (7R,8S)-8-amino-7-(carboxyamino)nonanoate + ATP = (4R,5S)-dethiobiotin + ADP + phosphate + H(+) [RHEA:63684]
Step 2 of 2: biotin synthase (EC 2.8.1.6). Genes: bioB (FLACHUCJ7_00967, A0A6V6YSF0)
  (4R,5S)-dethiobiotin + (sulfur carrier)-SH + 2 reduced [2Fe-2S]-[ferredoxin] + 2 S-adenosyl-L-methionine = (sulfur carrier)-H + biotin + 2 5'-deoxyadenosine + 2 L-methionine + 2 oxidized [2Fe-2S]-[ferredoxin] [RHEA:22060]
